# Penicillin and cephalosporin biosynthesis - Roseovarius mucosus
KEGG pathway rmm00311
Organism: Roseovarius mucosus (Prokaryotes > Bacteria > Alphaproteobacteria > Roseovarius)
Projected from a reference pathway through KEGG orthologs, so not all of it need apply to this organism.
Only part of this genome's gene assignments is listed here.
Class: Metabolism > Biosynthesis of other secondary metabolites

Reactions
- Penicillin => Penicilloic acid. Penicillin + H2O <=> Penicilloic acid (R06363, EC 3.5.2.6). Catalysed by beta-lactamase class A: bla (ROSMUCSMR3_03309).
